MapMan bin: RNA biosynthesis > RNA polymerase II-dependent transcription > transcription co-activation > MEDIATOR complex > middle module > component MED9
Species: Zea mays
Database: MapMan bin assignment (PLAZA 5.0)
Identifier: 15.3.4.4.2.3
Parent bin: RNA biosynthesis > RNA polymerase II-dependent transcription > transcription co-activation > MEDIATOR complex > middle module

Genes assigned to this bin (1):
- LOC100276155 (Mediator of RNA polymerase II transcription subunit 9)
